Hydrogen sulfide biosynthesis in Idiomarina zobellii

Class: Sulfur metabolism. Proteins placed by automatic annotation (unreviewed entries).

Sub-pathway: sulfite from sulfate
Step 1 of 3: sulfate adenylyltransferase (EC 2.7.7.4). Genes: cysN (AFK76_11225, A0A837NCU8), cysD (AFK76_11230, A0A837NF15)
  sulfate + ATP + H(+) = adenosine 5'-phosphosulfate + diphosphate [RHEA:18133]
Step 2 of 3: adenylyl-sulfate kinase (EC 2.7.1.25). Genes: cysC (AFK76_11215, A0A837NDB2)
  adenosine 5'-phosphosulfate + ATP = 3'-phosphoadenylyl sulfate + ADP + H(+) [RHEA:24152]
